MapMan bin: Lipid metabolism > sphingolipid biosynthesis > delta-8 sphingolipid desaturase (SLD)
Species: Cucumis sativus L.
Database: MapMan bin assignment (PLAZA 5.0)
Identifier: 5.4.10
Parent bin: Lipid metabolism > sphingolipid biosynthesis

Genes assigned to this bin (1):
- CsaV3_6G000930
